Organism: Kribbella caucasensis. Proteins placed by automatic annotation (unreviewed entries).

Sub-pathway: (S)-dihydroorotate from bicarbonate
Step 1 of 3: carbamoyl-phosphate synthase (glutamine-hydrolyzing) (EC 6.3.5.5); glutaminase (EC 3.5.1.2). Genes: carA (EV643_107217, A0A4R6KE91)
  hydrogencarbonate + L-glutamine + 2 ATP + H2O = carbamoyl phosphate + L-glutamate + 2 ADP + phosphate + 2 H(+) [RHEA:18633]
  L-glutamine + H2O = L-glutamate + NH4(+) [RHEA:15889]
Step 1 of 3: carbamoyl-phosphate synthase (glutamine-hydrolyzing) (EC 6.3.5.5); carbamoyl-phosphate synthase (ammonia) (EC 6.3.4.16). Genes: carB (EV643_107218, A0A4R6KDT0)
  hydrogencarbonate + L-glutamine + 2 ATP + H2O = carbamoyl phosphate + L-glutamate + 2 ADP + phosphate + 2 H(+) [RHEA:18633]
  hydrogencarbonate + NH4(+) + 2 ATP = carbamoyl phosphate + 2 ADP + phosphate + 2 H(+) [RHEA:18029]
Step 2 of 3: aspartate carbamoyltransferase (EC 2.1.3.2). Genes: pyrB (EV643_107214, A0A4R6KHH4)
  carbamoyl phosphate + L-aspartate = N-carbamoyl-L-aspartate + phosphate + H(+) [RHEA:20013]
Step 3 of 3: dihydroorotase (EC 3.5.2.3). Genes: pyrC (EV643_107215, A0A4R6KEX6)
  (S)-dihydroorotate + H2O = N-carbamoyl-L-aspartate + H(+) [RHEA:24296]

Sub-pathway: orotate from (S)-dihydroorotate (quinone route)
Step 1 of 1: dihydroorotate dehydrogenase (quinone) (EC 1.3.5.2). Genes: pyrD (EV643_107219, A0A4R6KGK8)
  (S)-dihydroorotate + a quinone = orotate + a quinol [RHEA:30187]

Sub-pathway: UMP from orotate
Step 1 of 2: orotate phosphoribosyltransferase (EC 2.4.2.10). Genes: pyrE (EV643_12380, A0A4R6JGW1), pyrE (EV643_101286, A0A4R6KTW3)
  orotidine 5'-phosphate + diphosphate = orotate + 5-phospho-alpha-D-ribose 1-diphosphate [RHEA:10380]
Step 2 of 2: orotidine-5'-phosphate decarboxylase (EC 4.1.1.23). Genes: pyrF (EV643_107220, A0A4R6KFJ4)
  orotidine 5'-phosphate + H(+) = UMP + CO2 [RHEA:11596]

Pathway: UMP biosynthesis via de novo pathway (pyrimidine metabolism) in Kribbella caucasensis.
